Organism: Zoysia japonica ssp. nagirizaki
Source: MapMan bin assignment (PLAZA 5.0)

Genes assigned to this bin (2):
- Zjn_sc00112.1.g00870.1.sm.mk
- Zjn_sc00055.1.g00450.1.sm.mk

MapMan bin: Phytohormone action > signalling peptides > NCRP (non-cysteine-rich-peptide) category > TDL-peptide activity > TDL-precursor polypeptide
Identifier: 11.10.1.7.1
Parent bin: Phytohormone action > signalling peptides > NCRP (non-cysteine-rich-peptide) category > TDL-peptide activity
